ABC transporters - Paraburkholderia kirstenboschensis
KEGG pathway pkf02010
Organism: Paraburkholderia kirstenboschensis (Prokaryotes > Bacteria > Betaproteobacteria > Paraburkholderia)
Projected from a reference pathway through KEGG orthologs, so not all of it need apply to this organism.
Class: Environmental Information Processing > Membrane transport

The ATP-binding cassette (ABC) transporters form one of the largest known protein families, and are widespread in bacteria, archaea, and eukaryotes. They couple ATP hydrolysis to active transport of a wide variety of substrates such as ions, sugars, lipids, sterols, peptides, proteins, and drugs. The structure of a prokaryotic ABC transporter usually consists of three components; typically two integral membrane proteins each having six transmembrane segments, two peripheral proteins that bind and hydrolyze ATP, and a periplasmic (or lipoprotein) substrate-binding protein. Many of the genes for the three components form operons as in fact observed in many bacterial and archaeal genomes. On the other hand, in a typical eukaryotic ABC transporter, the membrane spanning protein and the ATP-binding protein are fused, forming a multi-domain protein with the membrane-spanning domain (MSD) and the nucleotide-binding domain (NBD).

Interactions and regulation (reference wiring, genes placed by orthology):
- Sulfate/Thiosulfate is linked to the complex of RW095_27060 [cysA] + cysW + cysT + RW095_36110 [cysP] (relation type not given).
- Orthophosphate is linked to the complex of pstB + pstA + pstC + pstS (relation type not given).
- Molybdate/Tungstate is linked to the complex of RW095_05920 [wtpC] + RW095_05925 [wtpB] + RW095_05930 [wtpA] (relation type not given).
- Nitrate/Nitrite/Cyanate is linked to the complex of RW095_04505 [nrtC] + ntrB + RW095_04515 [nrtA] (relation type not given).
- L-Lysine/L-Arginine/L-Ornithine is linked to the complex of RW095_17875 [argT] group (RW095_17875 [argT], RW095_30200 [argT], RW095_35325 [argT], RW095_13815 [argT]) + hisQ + RW095_30245 [hisM]/RW095_39915 [hisM] + RW095_30240 [hisP]/RW095_39910 [hisP] (relation type not given).
- L-Histidine is linked to the complex of RW095_30240 [hisP]/RW095_39910 [hisP] + hisQ + RW095_30245 [hisM]/RW095_39915 [hisM] + RW095_39925 [hisJ] (relation type not given).
- Lipopolysaccharide is linked to the complex of RW095_00445 [wzt]/RW095_27145 [wzt]/RW095_38930 [wzt] + RW095_00450 [wzm]/RW095_27140 [wzm]/RW095_38925 [wzm] (relation type not given).
- Taurine is linked to the complex of RW095_36385 [tauB] + RW095_36390 [tauC] + tauA (relation type not given).
- Alkanesulfonate is linked to the complex of RW095_19785 [ssuB] group (RW095_19785 [ssuB], RW095_26635 [ssuB], RW095_27355 [ssuB], RW095_09025 [ssuB], RW095_11725 [ssuB], RW095_13135 [ssuB]) + ssuC group (ssuC, RW095_19790 [ssuC], RW095_27360 [ssuC], RW095_09030 [ssuC], RW095_11715 [ssuC], RW095_11720 [ssuC], RW095_11745 [ssuC], RW095_13140 [ssuC]) + RW095_18080 [ssuA] group (RW095_18080 [ssuA], RW095_19795 [ssuA], RW095_21585 [ssuA], RW095_04995 [ssuA], RW095_26300 [ssuA], RW095_27350 [ssuA], RW095_30265 [ssuA], RW095_30945 [ssuA], RW095_09020 [ssuA], RW095_11710 [ssuA], RW095_11755 [ssuA], RW095_12380 [ssuA], RW095_13130 [ssuA]) (relation type not given).
- L-Glutamate/L-Aspartate is linked to the complex of RW095_32440 [gltL] + RW095_32450 [gltJ] + gltK + RW095_20530 [gltI]/RW095_32455 [gltI] (relation type not given).
- Octopine/Nopaline is linked to the complex of RW095_09450 [occP] + RW095_09460 [occQ] + RW095_09455 [occM] + RW095_09465 [occT] (relation type not given).
- Lipo-oligosaccharide is linked to the complex of nodI + RW095_27015 [nodJ] (relation type not given).
- Spermidine/Putrescine is linked to RW095_19735 [potB] (relation type not given).
- Molybdate is linked to the complex of RW095_16290 [modC] + modB + modA/RW095_20155 [modA]/RW095_10380 [modA] (relation type not given).
- L-Cystine is linked to the complex of RW095_24800 [tcyC] + RW095_24795 [tcyB]/RW095_26540 [tcyB] + RW095_24790 [tcyA]/RW095_26545 [tcyA] (relation type not given).
- L-Amino acid is linked to the complex of RW095_05050 [aapM] + RW095_05055 [aapQ] + RW095_05060 [aapJ] (relation type not given).
- Lipoprotein is linked to the complex of lolD + RW095_25325 [lolC_E_F] (relation type not given).
- Putrescine is linked to the complex of RW095_29235 [potI] + potA + RW095_29250 [potF] + RW095_29240 [potH] (relation type not given).
- 2-Aminoethylphosphonate is linked to the complex of phnV + phnT + phnS + phnU (relation type not given).
- Lipopolysaccharide is linked to the complex of lptB + lptG + lptF (relation type not given).
- Maltose/Maltodextrin is linked to ugpC group (ugpC, RW095_18105 [msmX], RW095_20490 [msmX], RW095_20495 [msmX]) (relation type not given).
- Betaine/Choline/L-Proline is linked to the complex of RW095_14815 [proV]/RW095_22540 [proV] + choW/RW095_14810 [proW] + RW095_14805 [proX] group (RW095_14805 [proX], RW095_22200 [proX], RW095_22280 [proX], RW095_22525 [proX], RW095_11220 [proX]) (relation type not given).
- Betaine/Choline/L-Proline is linked to the complex of RW095_09750 [opuA] + RW095_09745 [opuBD]/RW095_09755 [opuBD] + RW095_09740 [opuC] (relation type not given).
- Galactose oligosaccharide/Cyclomaltodextrin/Maltodextrin is linked to ugpC group (relation type not given).
- L-Valine/L-Leucine/L-Isoleucine is linked to the complex of RW095_17620 [livF] group (RW095_17620 [livF], RW095_00800 [livF], RW095_04180 [livF], RW095_24265 [livF], RW095_31265 [livF], RW095_34850 [livF], RW095_34890 [livF], RW095_09035 [livF], RW095_12555 [livF]) + RW095_24255 [livG] group (RW095_24255 [livG], RW095_34855 [livG], RW095_17615 [livG], RW095_00805 [livG], RW095_04185 [livG], RW095_24260 [livG], RW095_31270 [livG], RW095_34895 [livG], RW095_09040 [livG], RW095_12560 [livG]) + RW095_00790 [livM] group (RW095_00790 [livM], RW095_04170 [livM], RW095_31275 [livM], RW095_34875 [livM], RW095_12565 [livM]) + RW095_17610 [livH] group (RW095_17610 [livH], RW095_00795 [livH], RW095_04175 [livH], RW095_24250 [livH], RW095_31280 [livH], RW095_34860 [livH], RW095_34880 [livH], RW095_09045 [livH], RW095_12570 [livH]) + RW095_15815 [livK] group (RW095_15815 [livK], RW095_17640 [livK], RW095_00810 [livK], RW095_00965 [livK], RW095_04215 [livK], RW095_07580 [livK], RW095_30005 [livK], RW095_30325 [livK], RW095_31285 [livK], RW095_34750 [livK], RW095_34865 [livK], RW095_34870 [livK], RW095_34885 [livK], RW095_35800 [livK], RW095_36265 [livK], RW095_39300 [livK], RW095_40845 [livK], RW095_09050 [livK], RW095_12575 [livK]) (relation type not given).
- Melibiose/Raffinose/Isomaltotriose is linked to ugpC group (relation type not given).
- Mannitol/D-Sorbitol is linked to the complex of ugpC group + RW095_31865 [smoG] + RW095_31870 [smoF] + RW095_02755 [smoE]/RW095_31875 [smoE] (relation type not given).
- D-Methionine is linked to the complex of RW095_23435 [metN]/RW095_11125 [metN] + RW095_23440 [metI]/RW095_11120 [metI] + RW095_16450 [metQ] group (RW095_16450 [metQ], RW095_19150 [metQ], RW095_23445 [metQ], RW095_36780 [metQ], RW095_11135 [metQ]) (relation type not given).
- Urea is linked to the complex of urtE/RW095_07635 [urtE] + urtD + urtC/RW095_07630 [urtC] + urtB/RW095_07625 [urtB] + urtA/RW095_07585 [urtA]/RW095_07620 [urtA] (relation type not given).
- Sucrose/Maltose/alpha,alpha-Trehalose is linked to ugpC group (relation type not given).
- Oligopeptide is linked to the complex of RW095_11475 [oppF] + RW095_11470 [oppD] + RW095_11465 [oppC] + RW095_11460 [oppB] + RW095_11455 [oppA] (relation type not given).
- Dipeptide/Heme/5-Aminolevulinate is linked to the complex of RW095_34240 [dppF] + RW095_34245 [dppD] + RW095_34250 [dppC] + RW095_34255 [dppB] + RW095_30115 [dppA]/RW095_34260 [dppA]/RW095_36190 [dppA] (relation type not given).
- alpha,alpha-Trehalose/Maltose is linked to ugpC (relation type not given).
- Glutathione is linked to the complex of RW095_31215 [gsiA] + gsiD + gsiC + gsiB (relation type not given).
- Cellobiose is linked to ugpC group (relation type not given).
- alpha-1,5-L-Arabinobiose/alpha-1,5-L-Arabinotriose/alpha-1,5-L-Arabinotetraose is linked to ugpC group (relation type not given).
- Chitobiose is linked to ugpC group (relation type not given).
- Phospholipid is linked to the complex of RW095_33495 [mlaF]/RW095_36310 [mlaF] + mlaE/RW095_36305 [mlaE] + RW095_15060 [mlaC]/RW095_03170 [mlaC]/RW095_33475 [mlaC] + mlaD/RW095_36315 [mlaD] + RW095_33470 [mlaB] (relation type not given).
- D-Glucose/D-Mannose is linked to the complex of ugpC group + RW095_18100 [gtsC]/RW095_39590 [gtsC] + RW095_18095 [gtsB]/RW095_39585 [gtsB] + RW095_18090 [gtsA]/RW095_39580 [gtsA] (relation type not given).
- Adenosine/Inosine/Uridine is linked to the complex of RW095_25040 [bmpA]/RW095_29305 [bmpA] + RW095_29310 [nupC] + RW095_29320 [nupA] + RW095_29315 [nupB] (relation type not given).
- L-Arabinose is linked to the complex of araG + araH + RW095_32675 [araF]/RW095_35110 [araF] (relation type not given).
- D-Xylose is linked to the complex of xylG/RW095_17245 [xylG]/RW095_07075 [xylG] + RW095_17240 [xylH]/RW095_07070 [xylH]/RW095_12785 [xylH] + xylF/RW095_17250 [xylF]/RW095_07080 [xylF] (relation type not given).
- AI-2/D-Ribose/D-Xylose is linked to the complex of RW095_21795 [rbsA] group (RW095_21795 [rbsA], RW095_21835 [rbsA], RW095_05750 [rbsA], RW095_08445 [rbsA], RW095_08645 [rbsA], RW095_25000 [rbsA], RW095_28590 [rbsA], RW095_28985 [rbsA], RW095_39260 [rbsA], RW095_40450 [rbsA], RW095_10280 [rbsA]) + RW095_21785 [rbsC] group (RW095_21785 [rbsC], RW095_21840 [rbsC], RW095_05755 [rbsC], RW095_08440 [rbsC], RW095_08650 [rbsC], RW095_25005 [rbsC], RW095_28595 [rbsC], RW095_28980 [rbsC], RW095_31820 [rbsC], RW095_39265 [rbsC], RW095_40455 [rbsC], RW095_40460 [rbsC], RW095_10285 [rbsC]) + RW095_08655 [rbsB] group (RW095_08655 [rbsB], RW095_17115 [rbsB], RW095_21790 [rbsB], RW095_21830 [rbsB], RW095_05745 [rbsB], RW095_08450 [rbsB], RW095_25010 [rbsB], RW095_28600 [rbsB], RW095_28990 [rbsB], RW095_31830 [rbsB], RW095_39270 [rbsB], RW095_40445 [rbsB], RW095_10290 [rbsB], RW095_12995 [rbsB]) (relation type not given).
- D-Galactofuranose is linked to the complex of RW095_35745 [ytfQ]/RW095_09570 [ytfQ] + RW095_35740 [ytfR]/RW095_09565 [ytfR] + yjfF group (yjfF, RW095_35730 [ytfT], RW095_35735 [ytfT], RW095_09560 [ytfT]) (relation type not given).
- D-Fructose is linked to the complex of RW095_10950 [frcA] + RW095_10945 [frcC] + RW095_10940 [frcB] (relation type not given).
- D-Rhamnose is linked to the complex of RW095_19250 [rhaT] + RW095_19260 [rhaQ] + RW095_19255 [rhaP] + rhaS (relation type not given).
- sn-Glycerol 3-phosphate is linked to the complex of RW095_33200 [ugpC] + ugpE + ugpA + ugpB (relation type not given).
- Glycerol is linked to the complex of RW095_13460 [glpS] + RW095_13475 [glpQ] + RW095_13470 [glpP] + RW095_13485 [glpV] + RW095_13465 [glpT] (relation type not given).

Genes:
- RW095_36110: sulfate ABC transporter substrate-binding protein [K02048]
- RW095_27045: sulfate ABC transporter substrate-binding protein [K23163]
- cysT (RW095_27050): sulfate ABC transporter permease subunit CysT [K02046]
- cysW (RW095_27055): sulfate ABC transporter permease subunit CysW [K02047]
- RW095_27060: sulfate ABC transporter ATP-binding protein [K02045; EC 7.3.2.3]
- RW095_05930: extracellular solute-binding protein [K15495]
- RW095_05925: ABC transporter permease subunit [K15496]
- RW095_05920: ABC transporter ATP-binding protein [K15497; EC 7.3.2.5, 7.3.2.6]
- RW095_04515: CmpA/NrtA family ABC transporter substrate-binding protein [K15576]
- ntrB (RW095_04510): nitrate ABC transporter permease [K15577]
- RW095_04505: ABC transporter ATP-binding protein [K15578; EC 7.3.2.4]
- tauA (RW095_36380): taurine ABC transporter substrate-binding protein [K15551]
- RW095_36390: ABC transporter permease subunit [K15552]
- RW095_36385: ABC transporter ATP-binding protein [K10831; EC 7.6.2.7]
- RW095_18080: aliphatic sulfonate ABC transporter substrate-binding protein [K15553]
- RW095_19795: aliphatic sulfonate ABC transporter substrate-binding protein [K15553]
- RW095_21585: sulfonate ABC transporter substrate-binding protein [K15553]
- RW095_04995: ABC transporter substrate-binding protein [K15553]
- RW095_26300: sulfonate ABC transporter substrate-binding protein [K15553]
- RW095_27350: ABC transporter substrate-binding protein [K15553]
- RW095_30265: ABC transporter substrate-binding protein [K15553]
- RW095_30945: ABC transporter substrate-binding protein [K15553]
- RW095_09020: NrtA/SsuA/CpmA family ABC transporter substrate-binding protein [K15553]
- RW095_11710: ABC transporter substrate-binding protein [K15553]
- RW095_11755: ABC transporter substrate-binding protein [K15553]
- RW095_12380: ABC transporter substrate-binding protein [K15553]
- RW095_13130: ABC transporter substrate-binding protein [K15553]
- RW095_19790: ABC transporter permease [K15554]
- ssuC (RW095_26630): aliphatic sulfonate ABC transporter permease SsuC [K15554]
- RW095_27360: ABC transporter permease [K15554]
- RW095_09030: ABC transporter permease subunit [K15554]
- RW095_11715: ABC transporter permease [K15554]
- RW095_11720: ABC transporter permease [K15554]
- RW095_11745: ABC transporter permease [K15554]
- RW095_13140: ABC transporter permease [K15554]
- RW095_19785: ABC transporter ATP-binding protein [K15555; EC 7.6.2.14]
- RW095_26635: ATP-binding cassette domain-containing protein [K15555; EC 7.6.2.14]
- RW095_27355: ABC transporter ATP-binding protein [K15555; EC 7.6.2.14]
- RW095_09025: ABC transporter ATP-binding protein [K15555; EC 7.6.2.14]
- RW095_11725: ABC transporter ATP-binding protein [K15555; EC 7.6.2.14]
- RW095_13135: ABC transporter ATP-binding protein [K15555; EC 7.6.2.14]
- modA (RW095_16300): molybdate ABC transporter substrate-binding protein [K02020]
- RW095_20155: substrate-binding domain-containing protein [K02020]
- RW095_10380: substrate-binding domain-containing protein [K02020]
- modB (RW095_16295): molybdate ABC transporter permease subunit [K02018]
- RW095_16290: ATP-binding cassette domain-containing protein [K02017; EC 7.3.2.5]
- RW095_19735: ABC transporter permease [K11071]
- RW095_29250: polyamine ABC transporter substrate-binding protein [K11073]
- RW095_29235: ABC transporter permease subunit [K11074]
- RW095_29240: ABC transporter permease subunit [K11075]
- potA (RW095_29245): polyamine ABC transporter ATP-binding protein [K11076; EC 7.6.2.16]
- phnS (RW095_09685): 2-aminoethylphosphonate ABC transporter substrate-binding protein [K11081]
- phnV (RW095_09670): 2-aminoethylphosphonate ABC transport system, membrane component PhnV [K11082]
- phnU (RW095_09675): 2-aminoethylphosphonate ABC transporter permease subunit [K11083]
- phnT (RW095_09680): 2-aminoethylphosphonate ABC transport system ATP-binding subunit PhnT [K11084]
- RW095_14805: glycine betaine ABC transporter substrate-binding protein [K02002]
- RW095_22200: choline ABC transporter substrate-binding protein [K02002]
- RW095_22280: glycine betaine ABC transporter substrate-binding protein [K02002]
- RW095_22525: choline ABC transporter substrate-binding protein [K02002]
- RW095_11220: choline ABC transporter substrate-binding protein [K02002]
- RW095_14810: proline/glycine betaine ABC transporter permease [K02001]
- choW (RW095_22535): choline ABC transporter permease subunit [K02001]
- RW095_14815: glycine betaine/L-proline ABC transporter ATP-binding protein [K02000; EC 7.6.2.9]
- RW095_22540: glycine betaine/L-proline ABC transporter ATP-binding protein [K02000; EC 7.6.2.9]
- RW095_09740: glycine betaine ABC transporter substrate-binding protein [K05845]
- RW095_09745: ABC transporter permease [K05846]
- RW095_09755: ABC transporter permease [K05846]
- RW095_09750: ABC transporter ATP-binding protein [K05847; EC 7.6.2.9]
- ugpC (RW095_31855): sn-glycerol-3-phosphate ABC transporter ATP-binding protein UgpC [K10111; EC 7.5.2.-]
- ugpC (RW095_10930): sn-glycerol-3-phosphate ABC transporter ATP-binding protein UgpC [K10111; EC 7.5.2.-]
- RW095_18105: ABC transporter ATP-binding protein [K10112; EC 7.5.2.-]
- RW095_20490: ABC transporter ATP-binding protein [K10112; EC 7.5.2.-]
- RW095_20495: ABC transporter ATP-binding protein [K10112; EC 7.5.2.-]
- ugpC (RW095_02195): sn-glycerol-3-phosphate ABC transporter ATP-binding protein UgpC [K10112; EC 7.5.2.-]
- ugpC (RW095_06175): sn-glycerol-3-phosphate ABC transporter ATP-binding protein UgpC [K10112; EC 7.5.2.-]
- ugpC (RW095_39595): sn-glycerol-3-phosphate ABC transporter ATP-binding protein UgpC [K10112; EC 7.5.2.-]
- ugpC (RW095_13385): sn-glycerol-3-phosphate ABC transporter ATP-binding protein UgpC [K10112; EC 7.5.2.-]
- RW095_02755: sugar ABC transporter substrate-binding protein [K10227]
- RW095_31875: sugar ABC transporter substrate-binding protein [K10227]
- RW095_31870: sugar ABC transporter permease [K10228]
- RW095_31865: carbohydrate ABC transporter permease [K10229]
- RW095_15060: ABC transporter substrate-binding protein [K07323]
- RW095_03170: ABC transporter substrate-binding protein [K07323]
- RW095_33475: ABC transporter substrate-binding protein [K07323]
- mlaD (RW095_33485): outer membrane lipid asymmetry maintenance protein MlaD [K02067]
- RW095_36315: MlaD family protein [K02067]
- mlaE (RW095_33490): lipid asymmetry maintenance ABC transporter permease subunit MlaE [K02066]
- RW095_36305: ABC transporter permease [K02066]
- RW095_33470: STAS domain-containing protein [K07122]
- RW095_33495: ABC transporter ATP-binding protein [K02065]
- RW095_36310: ATP-binding cassette domain-containing protein [K02065]
- RW095_25040: BMP family ABC transporter substrate-binding protein [K07335]
- RW095_29305: BMP family ABC transporter substrate-binding protein [K07335]
- RW095_29315: ABC transporter permease [K23535]
- RW095_29310: ABC transporter permease [K23536]
- RW095_29320: ABC transporter ATP-binding protein [K23537]
- RW095_18090: ABC transporter substrate-binding protein [K17315]
- RW095_39580: ABC transporter substrate-binding protein [K17315]
- RW095_18095: sugar ABC transporter permease [K17316]
- RW095_39585: sugar ABC transporter permease [K17316]
- RW095_18100: carbohydrate ABC transporter permease [K17317]
- RW095_39590: carbohydrate ABC transporter permease [K17317]
- RW095_08655: substrate-binding domain-containing protein [K10439]
- RW095_17115: substrate-binding domain-containing protein [K10439]
- RW095_21790: sugar-binding protein [K10439]
- RW095_21830: substrate-binding domain-containing protein [K10439]
- RW095_05745: substrate-binding domain-containing protein [K10439]
- RW095_08450: substrate-binding domain-containing protein [K10439]
- RW095_25010: ABC transporter substrate-binding protein [K10439]
- RW095_28600: substrate-binding domain-containing protein [K10439]
- RW095_28990: sugar ABC transporter substrate-binding protein [K10439]
- RW095_31830: substrate-binding domain-containing protein [K10439]
- RW095_39270: substrate-binding domain-containing protein [K10439]
- RW095_40445: sugar ABC transporter substrate-binding protein [K10439]
- RW095_10290: ABC transporter substrate-binding protein [K10439]
- RW095_12995: substrate-binding domain-containing protein [K10439]
- RW095_21785: ABC transporter permease [K10440]
- RW095_21840: ABC transporter permease [K10440]
- RW095_05755: ABC transporter permease [K10440]
- RW095_08440: ABC transporter permease [K10440]
- RW095_08650: ABC transporter permease [K10440]
- RW095_25005: ABC transporter permease [K10440]
- RW095_28595: ABC transporter permease [K10440]
- RW095_28980: ABC transporter permease [K10440]
- RW095_31820: ABC transporter permease [K10440]
- RW095_39265: ABC transporter permease [K10440]
- RW095_40455: ABC transporter permease [K10440]
- RW095_40460: ABC transporter permease [K10440]
- RW095_10285: ABC transporter permease [K10440]
- RW095_21795: sugar ABC transporter ATP-binding protein [K10441; EC 7.5.2.7]
- RW095_21835: sugar ABC transporter ATP-binding protein [K10441; EC 7.5.2.7]
- RW095_05750: ATP-binding cassette domain-containing protein [K10441; EC 7.5.2.7]
- RW095_08445: sugar ABC transporter ATP-binding protein [K10441; EC 7.5.2.7]
- RW095_08645: sugar ABC transporter ATP-binding protein [K10441; EC 7.5.2.7]
- RW095_25000: sugar ABC transporter ATP-binding protein [K10441; EC 7.5.2.7]
- RW095_28590: ATP-binding cassette domain-containing protein [K10441; EC 7.5.2.7]
- RW095_28985: sugar ABC transporter ATP-binding protein [K10441; EC 7.5.2.7]
- RW095_39260: sugar ABC transporter ATP-binding protein [K10441; EC 7.5.2.7]
- RW095_40450: sugar ABC transporter ATP-binding protein [K10441; EC 7.5.2.7]
- RW095_10280: sugar ABC transporter ATP-binding protein [K10441; EC 7.5.2.7]
- RW095_32675: arabinose ABC transporter substrate-binding protein [K10537]
- RW095_35110: arabinose ABC transporter substrate-binding protein [K10537]
- araH (RW095_32665): L-arabinose ABC transporter permease AraH [K10538]
- araH (RW095_35120): L-arabinose ABC transporter permease AraH [K10538]
- araG (RW095_32670): L-arabinose ABC transporter ATP-binding protein AraG [K10539; EC 7.5.2.12]
- araG (RW095_35115): L-arabinose ABC transporter ATP-binding protein AraG [K10539; EC 7.5.2.12]
- RW095_35745: ABC transporter substrate-binding protein [K23508]
- RW095_09570: ABC transporter substrate-binding protein [K23508]
- RW095_35730: ABC transporter permease [K23509]
- RW095_35735: ABC transporter permease [K23509]
- yjfF (RW095_09555): galactofuranose ABC transporter, permease protein YjfF [K23509]
- RW095_09560: ABC transporter permease [K23509]
- RW095_35740: sugar ABC transporter ATP-binding protein [K10820; EC 7.5.2.9]
- RW095_09565: sugar ABC transporter ATP-binding protein [K10820; EC 7.5.2.9]
- RW095_17250: sugar ABC transporter substrate-binding protein [K10543]
- RW095_07080: sugar ABC transporter substrate-binding protein [K10543]
- xylF (RW095_12795): D-xylose ABC transporter substrate-binding protein [K10543]
- RW095_17240: sugar ABC transporter permease [K10544]
- RW095_07070: sugar ABC transporter permease [K10544]
- RW095_12785: sugar ABC transporter permease [K10544]
- RW095_17245: ATP-binding cassette domain-containing protein [K10545; EC 7.5.2.10]
- RW095_07075: ATP-binding cassette domain-containing protein [K10545; EC 7.5.2.10]
- xylG (RW095_12790): D-xylose ABC transporter ATP-binding protein [K10545; EC 7.5.2.10]
- RW095_10940: sugar ABC transporter substrate-binding protein [K10552]
- RW095_10945: ABC transporter permease [K10553]
- RW095_10950: ATP-binding cassette domain-containing protein [K10554]
- rhaS (RW095_19265): rhamnose ABC transporter substrate-binding protein [K10559]
- RW095_19255: ABC transporter permease [K10560]
- RW095_19260: ABC transporter permease [K10561]
- RW095_19250: sugar ABC transporter ATP-binding protein [K10562; EC 7.5.2.-]
- RW095_13485: ABC transporter substrate-binding protein [K17321]
- RW095_13470: sugar ABC transporter permease [K17322]
- RW095_13475: carbohydrate ABC transporter permease [K17323]
- RW095_13460: ABC transporter ATP-binding protein [K17324]
- RW095_13465: ABC transporter ATP-binding protein [K17325]
- ugpB (RW095_33185): sn-glycerol-3-phosphate ABC transporter substrate-binding protein UgpB [K05813]
- ugpA (RW095_33190): sn-glycerol-3-phosphate ABC transporter permease UgpA [K05814]
- ugpE (RW095_33195): sn-glycerol-3-phosphate ABC transporter permease UgpE [K05815]
- RW095_33200: sn-glycerol-3-phosphate import ATP-binding protein UgpC [K05816; EC 7.6.2.10]
- pstS (RW095_24060): phosphate ABC transporter substrate-binding protein PstS [K02040]
- pstC (RW095_24065): phosphate ABC transporter permease PstC [K02037]
- pstA (RW095_24070): phosphate ABC transporter permease PstA [K02038]
- pstB (RW095_24075): phosphate ABC transporter ATP-binding protein PstB [K02036; EC 7.3.2.1]
- RW095_17875: ABC transporter substrate-binding protein [K10013]
- RW095_30200: ABC transporter substrate-binding protein [K10013]
- RW095_35325: ABC transporter substrate-binding protein [K10013]
- RW095_13815: transporter substrate-binding domain-containing protein [K10013]
- RW095_30245: ABC transporter permease [K10015]
- RW095_39915: ABC transporter permease [K10015]
- hisQ (RW095_30250): histidine ABC transporter permease HisQ [K10016]
- hisQ (RW095_39920): histidine ABC transporter permease HisQ [K10016]
- RW095_30240: ATP-binding cassette domain-containing protein [K10017; EC 7.4.2.1]
- RW095_39910: ATP-binding cassette domain-containing protein [K10017; EC 7.4.2.1]
- RW095_39925: ABC transporter substrate-binding protein [K10014]
- RW095_20530: glutamate/aspartate ABC transporter substrate-binding protein [K10001]
- RW095_32455: glutamate/aspartate ABC transporter substrate-binding protein [K10001]
- gltK (RW095_32445): glutamate/aspartate ABC transporter permease GltK [K10002]
- RW095_32450: amino acid ABC transporter permease [K10003]
- RW095_32440: amino acid ABC transporter ATP-binding protein [K10004; EC 7.4.2.1]
- RW095_09465: transporter substrate-binding domain-containing protein [K10018]
- RW095_09455: ABC transporter permease subunit [K10019]
- RW095_09460: ABC transporter permease subunit [K10020]
- RW095_09450: ATP-binding cassette domain-containing protein [K10021; EC 7.4.2.1]
- RW095_05060: amino acid ABC transporter substrate-binding protein [K09969]
- RW095_05055: amino acid ABC transporter permease [K09970]
- RW095_05050: amino acid ABC transporter permease [K09971]
- RW095_24790: amino acid ABC transporter substrate-binding protein [K02424]
- RW095_26545: cystine ABC transporter substrate-binding protein [K02424]
- RW095_24795: amino acid ABC transporter permease [K10009]
- RW095_26540: amino acid ABC transporter permease [K10009]
- RW095_24800: amino acid ABC transporter ATP-binding protein [K10010; EC 7.4.2.1]
- RW095_15815: branched-chain amino acid ABC transporter substrate-binding protein [K01999]
- RW095_17640: ABC transporter substrate-binding protein [K01999]
- RW095_00810: ABC transporter substrate-binding protein [K01999]
- RW095_00965: ABC transporter substrate-binding protein [K01999]
- RW095_04215: ABC transporter substrate-binding protein [K01999]
- RW095_07580: transporter substrate-binding domain-containing protein [K01999]
- RW095_30005: branched-chain amino acid ABC transporter substrate-binding protein [K01999]
- RW095_30325: branched-chain amino acid ABC transporter substrate-binding protein [K01999]
- RW095_31285: branched-chain amino acid ABC transporter substrate-binding protein [K01999]
- RW095_34750: branched-chain amino acid ABC transporter substrate-binding protein [K01999]
- RW095_34865: ABC transporter substrate-binding protein [K01999]
- RW095_34870: ABC transporter substrate-binding protein [K01999]
- RW095_34885: ABC transporter substrate-binding protein [K01999]
- RW095_35800: branched-chain amino acid ABC transporter substrate-binding protein [K01999]
- RW095_36265: ABC transporter substrate-binding protein [K01999]
- RW095_39300: ABC transporter substrate-binding protein [K01999]
- RW095_40845: branched-chain amino acid ABC transporter substrate-binding protein [K01999]
- RW095_09050: ABC transporter substrate-binding protein [K01999]
- RW095_12575: ABC transporter substrate-binding protein [K01999]
- RW095_17610: ABC transporter permease [K01997]
- RW095_00795: branched-chain amino acid ABC transporter permease [K01997]
- RW095_04175: branched-chain amino acid ABC transporter permease [K01997]
- RW095_24250: branched-chain amino acid ABC transporter permease [K01997]
- RW095_31280: branched-chain amino acid ABC transporter permease [K01997]
- RW095_34860: branched-chain amino acid ABC transporter permease [K01997]
- RW095_34880: branched-chain amino acid ABC transporter permease [K01997]
- RW095_09045: ABC transporter permease [K01997]
- RW095_12570: branched-chain amino acid ABC transporter permease [K01997]
- RW095_00790: branched-chain amino acid ABC transporter permease [K01998]
- RW095_04170: branched-chain amino acid ABC transporter permease [K01998]
- RW095_24255: branched-chain amino acid ABC transporter permease [K01995]
- RW095_31275: ABC transporter ATP-binding protein [K01998]
- RW095_34855: branched-chain amino acid ABC transporter ATP-binding protein/permease [K01995]
- RW095_34875: branched-chain amino acid ABC transporter permease [K01998]
- RW095_12565: branched-chain amino acid ABC transporter permease [K01998]
- RW095_17615: ABC transporter ATP-binding protein [K01995]
- RW095_00805: ABC transporter ATP-binding protein [K01995]
- RW095_04185: ABC transporter ATP-binding protein [K01995]
- RW095_24260: ABC transporter ATP-binding protein [K01995]
- RW095_31270: ABC transporter ATP-binding protein [K01995]
- RW095_34895: ABC transporter ATP-binding protein [K01995]
- RW095_09040: ABC transporter ATP-binding protein [K01995]
- RW095_12560: ABC transporter ATP-binding protein [K01995]
- RW095_17620: ABC transporter ATP-binding protein [K01996]
- RW095_00800: ABC transporter ATP-binding protein [K01996]
- RW095_04180: ABC transporter ATP-binding protein [K01996]
- RW095_24265: ABC transporter ATP-binding protein [K01996]
- RW095_31265: ABC transporter ATP-binding protein [K01996]
- RW095_34850: ABC transporter ATP-binding protein [K01996]
- RW095_34890: ABC transporter ATP-binding protein [K01996]
- RW095_09035: ABC transporter ATP-binding protein [K01996]
- RW095_12555: ABC transporter ATP-binding protein [K01996]
- RW095_16450: MetQ/NlpA family ABC transporter substrate-binding protein [K02073]
- RW095_19150: MetQ/NlpA family lipoprotein [K02073]
- RW095_23445: MetQ/NlpA family ABC transporter substrate-binding protein [K02073]
- RW095_36780: MetQ/NlpA family ABC transporter substrate-binding protein [K02073]
- RW095_11135: MetQ/NlpA family ABC transporter substrate-binding protein [K02073]
- RW095_23440: methionine ABC transporter permease [K02072]
- RW095_11120: methionine ABC transporter permease [K02072]
- RW095_23435: methionine ABC transporter ATP-binding protein [K02071]
- RW095_11125: ATP-binding cassette domain-containing protein [K02071]
- RW095_07585: urea ABC transporter substrate-binding protein [K11959]
- RW095_07620: substrate-binding protein [K11959]
- urtA (RW095_39195): urea ABC transporter substrate-binding protein [K11959]
- urtB (RW095_07590): urea ABC transporter permease subunit UrtB [K11960]
- RW095_07625: branched-chain amino acid ABC transporter permease [K11960]
- urtB (RW095_39190): urea ABC transporter permease subunit UrtB [K11960]
- urtC (RW095_07595): urea ABC transporter permease subunit UrtC [K11961]
- RW095_07630: ATP-binding cassette domain-containing protein [K11961]
- urtC (RW095_39185): urea ABC transporter permease subunit UrtC [K11961]
- urtD (RW095_07600): urea ABC transporter ATP-binding protein UrtD [K11962]
- urtD (RW095_39180): urea ABC transporter ATP-binding protein UrtD [K11962]
- urtE (RW095_07605): urea ABC transporter ATP-binding subunit UrtE [K11963]
- RW095_07635: ABC transporter ATP-binding protein [K11963]
- urtE (RW095_39175): urea ABC transporter ATP-binding subunit UrtE [K11963]
- RW095_11455: peptide ABC transporter substrate-binding protein [K15580]
- RW095_11460: ABC transporter permease subunit [K15581]
- RW095_11465: ABC transporter permease subunit [K15582]
- RW095_11470: ABC transporter ATP-binding protein [K15583]
- RW095_11475: ATP-binding cassette domain-containing protein [K10823]
- RW095_30115: ABC transporter substrate-binding protein [K12368]
- RW095_34260: ABC transporter substrate-binding protein [K12368]
- RW095_36190: ABC transporter substrate-binding protein [K12368]
- RW095_34255: ABC transporter permease subunit [K12369]
- RW095_34250: ABC transporter permease subunit [K12370]
- RW095_34245: ABC transporter ATP-binding protein [K12371]
- RW095_34240: peptide ABC transporter ATP-binding protein [K12372]
- gsiB (RW095_31210): glutathione ABC transporter substrate-binding protein GsiB [K13889]
- gsiC (RW095_31205): glutathione ABC transporter permease GsiC [K13890]
- gsiD (RW095_31200): glutathione ABC transporter permease GsiD [K13891]
- RW095_31215: dipeptide ABC transporter ATP-binding protein [K13892]
- RW095_16665: extracellular solute-binding protein [K13893]
- RW095_25685: extracellular solute-binding protein [K13893]
- RW095_30515: extracellular solute-binding protein [K13893]
- RW095_25690: ABC transporter permease subunit [K13894]
- RW095_30510: ABC transporter permease subunit [K13894]
- RW095_25695: ABC transporter permease [K13895]
- RW095_30505: ABC transporter permease [K13895]
- RW095_25700: dipeptide ABC transporter ATP-binding protein [K13896]
- RW095_30500: dipeptide ABC transporter ATP-binding protein [K13896]
- RW095_00450: ABC transporter permease [K09690]
- RW095_27140: ABC transporter permease [K09690]
- RW095_38925: ABC transporter permease [K09690]
- RW095_00445: ABC transporter ATP-binding protein [K09691; EC 7.5.2.14]
- RW095_27145: ABC transporter ATP-binding protein [K09691; EC 7.5.2.14]
- RW095_38930: ABC transporter ATP-binding protein [K09691; EC 7.5.2.14]
- RW095_27015: ABC transporter permease [K09694]
- nodI (RW095_27020): nodulation factor ABC transporter ATP-binding protein NodI [K09695]
- RW095_25325: lipoprotein-releasing ABC transporter permease subunit [K09808]
- lolD (RW095_25330): lipoprotein-releasing ABC transporter ATP-binding protein LolD [K09810; EC 7.6.2.-]
- lptF (RW095_39365): LPS export ABC transporter permease LptF [K07091]
- lptG (RW095_39360): LPS export ABC transporter permease LptG [K11720]
- lptB (RW095_36945): LPS export ABC transporter ATP-binding protein [K06861; EC 7.5.2.5]
- msbA (RW095_40330): lipid A export permease/ATP-binding protein MsbA [K11085; EC 7.5.2.6]
- RW095_13235: peptidase domain-containing ABC transporter [K11004]
- RW095_37290: ABC transporter ATP-binding protein/permease [K24821]
- RW095_33520: ABC transporter ATP-binding protein/permease [K02471]
